L-methionine biosynthesis via salvage pathway in Plantibacter flavus

Class: Amino-acid biosynthesis. Proteins placed by automatic annotation (unreviewed entries).

Sub-pathway: S-methyl-5-thio-alpha-D-ribose 1-phosphate from S-methyl-5'-thioadenosine (phosphorylase route)
Step 1 of 1: S-methyl-5'-thioadenosine phosphorylase (EC 2.4.2.28). Genes: mtnP (EDD42_0135, A0A3N2BY44)
  S-methyl-5'-thioadenosine + phosphate = 5-(methylsulfanyl)-alpha-D-ribose 1-phosphate + adenine [RHEA:11852]
